Protoheme biosynthesis in Carassius auratus

Class: Porphyrin-containing compound metabolism. Proteins placed by automatic annotation (unreviewed entries).

Sub-pathway: protoheme from protoporphyrin-IX
Step 1 of 1: protoporphyrin ferrochelatase (EC 4.98.1.1). Genes: fech (A0A6P6IY99)
  heme b + 2 H(+) = protoporphyrin IX + Fe(2+) [RHEA:22584]
